Hydrogen sulfide biosynthesis in Trichoderma parareesei

Class: Sulfur metabolism. Proteins placed by automatic annotation (unreviewed entries).

Sub-pathway: sulfite from sulfate
Step 1 of 3: sulfate adenylyltransferase (EC 2.7.7.4); adenylyl-sulfate kinase (EC 2.7.1.25). Genes: MET3 (A9Z42_0011070, A0A2H2ZL91)
  sulfate + ATP + H(+) = adenosine 5'-phosphosulfate + diphosphate [RHEA:18133]
  adenosine 5'-phosphosulfate + ATP = 3'-phosphoadenylyl sulfate + ADP + H(+) [RHEA:24152]
Step 2 of 3: adenylyl-sulfate kinase (EC 2.7.1.25). Genes: A9Z42_0079460 (A0A2H2ZK43)
  adenosine 5'-phosphosulfate + ATP = 3'-phosphoadenylyl sulfate + ADP + H(+) [RHEA:24152]
